DTTP biosynthesis in Natrialba hulunbeirensis JCM 10989

Class: Pyrimidine metabolism. Proteins placed by automatic annotation (unreviewed entries).

Member: thymidylate synthase (EC 2.1.1.45). Genes: thyA (C483_16186, L9ZQA6)
  dUMP + (6R)-5,10-methylene-5,6,7,8-tetrahydrofolate = 7,8-dihydrofolate + dTMP [RHEA:12104]
